Organism: Flagellatimonas centrodinii R2A-3, genome GCF_016918765.2 (Gammaproteobacteria); 17 of 20 orthologous groups of one pathway present.

- PurF, Glutamine phosphoribosylpyrophosphate amidotransferase (COG0034; EC 2.4.2.14): JN531_RS14840 (WP_228349627.1, 504 aa)
- PurD, Phosphoribosylamine-glycine ligase (COG0151; EC 6.3.4.13): JN531_RS08915 (WP_228348518.1, 431 aa)
- PurN, Folate-dependent phosphoribosylglycinamide formyltransferase (COG0299; EC 2.1.2.2): JN531_RS10745 (WP_228348866.1, 219 aa)
- PurT, Formate-dependent phosphoribosylglycinamide formyltransferase (COG0027; EC 2.1.2.-): JN531_RS07435 (WP_228348233.1, 398 aa)
- PurU, Formyltetrahydrofolate hydrolase (COG0788; EC 3.5.1.10): JN531_RS00220 (WP_228346848.1, 286 aa)
- PurL1, Phosphoribosylformylglycinamidine (FGAM) synthase, synthetase domain (COG0046; EC 6.3.5.3): JN531_RS00435 (WP_228346889.1, 1272 aa)
- PurL2, Phosphoribosylformylglycinamidine (FGAM) synthase, glutamine amidotransferase domain (COG0047; EC 6.3.5.3): JN531_RS00435 (WP_228346889.1, 1272 aa)
- PurM, Phosphoribosylaminoimidazole (AIR) synthetase (COG0150; EC 6.3.3.1): JN531_RS10740 (WP_228348865.1, 343 aa)
- PurK, Phosphoribosylaminoimidazole carboxylase (NCAIR synthetase) (COG0026; EC 6.3.4.18): JN531_RS06155 (WP_228347983.1, 364 aa)
- PurE, Phosphoribosylcarboxyaminoimidazole (NCAIR) mutase (COG0041; EC 5.4.99.18): JN531_RS06160 (WP_228349976.1, 157 aa)
- PurC, Phosphoribosylaminoimidazole-succinocarboxamide (SAICAR) synthase (COG0152; EC 6.3.2.6): JN531_RS04490 (WP_228347661.1, 303 aa)
- PurB, Adenylosuccinate lyase (COG0015; EC 4.3.2.2): JN531_RS14345 (WP_228349546.1, 455 aa)
- PurH, Phosphoribosylaminoimidazolecarboxamide formyltransferase (AICAR transformylase) (COG0138; EC 2.1.2.3): JN531_RS16065 (WP_228349866.1, 525 aa)
- PurA, Adenylosuccinate synthase (COG0104; EC 6.3.4.4): JN531_RS11605 (WP_228349027.1, 430 aa)
- GuaB, IMP dehydrogenase/GMP reductase (COG0516; EC 1.1.1.205): JN531_RS00170 (WP_228346839.1, 488 aa)
- GuaA1, GMP synthase, glutamine amidotransferase domain (COG0518; EC 6.3.5.2): JN531_RS00175 (WP_228346840.1, 523 aa), JN531_RS00775 (WP_228346946.1, 233 aa)
- GuaA2, GMP synthase, PP-ATPase domain/subunit (COG0519; EC 6.3.5.2): JN531_RS00175 (WP_228346840.1, 523 aa)
Not found in this genome: PurS (COG1828), PurP (COG1759), PurO (COG3363)

Pathway or system: Purine biosynthesis.
